Methylglyoxal Metabolism in Skermania piniformis NBRC 15059
Subsystem of EMBL GEMs Skermania piniformis NBRC 15059, a genome-scale metabolic model of Skermania piniformis NBRC 15059. It holds 5 reactions and 6 genes.
The model file names no subsystems; reactions are grouped by the subsystem or pathway that their identifiers have in BiGG, VMH, KEGG or MetaCyc, so a group may be only a fragment of its pathway.

1. Hydroxyacylglutathione hydrolase, EC 3.1.2.6
   H2O + (R)-S-Lactoylglutathione -> Reduced glutathione + H+ + D-Lactate  (cytosol)
   Genes: WP_066466662.1 or WP_066468864.1 or WP_066469630.1

2. Lacaldehyde reductase (R-propane-1,2-diol forming), EC 1.1.1.77
   H+ + D-Lactaldehyde + NADH <-> (R)-Propane-1,2-diol + NAD+  (cytosol)

3. Methylglyoxal synthase, EC 4.2.3.3
   Dihydroxyacetone phosphate -> Methylglyoxal + Phosphate  (cytosol)
   Genes: WP_083530199.1 (can also be spontaneous)

4. Aldose reductase (methylglyoxal), EC 1.1.1.-
   H+ + Methylglyoxal + NADPH -> Acetol + NADP+  (cytosol)
   Genes: WP_066469962.1

5. L-Lactaldehyde:NADP+ 1-oxidoreductase, EC 1.2.1.49
   H+ + Methylglyoxal + NADPH -> L-Lactaldehyde + NADP+  (cytosol)
   Genes: WP_066473462.1

Genes: WP_066469962.1, WP_066466662.1, WP_066468864.1, WP_066469630.1, WP_066473462.1, WP_083530199.1